A KEGG organism pathway
Organism: Carnobacterium divergens (Prokaryotes > Bacteria > Bacilli > Carnobacterium)
Genes are placed on KEGG's reference pathway by orthology. The organism may not use every step.

Interactions and regulation (reference wiring, genes placed by orthology):
  Orthophosphate is linked to BFC22_03665 [phoR] (relation type not given).
  BFC22_03665 [phoR] activates BFC22_03660 [phoB1] by phosphorylation.
  Potassium cation activates BFC22_01885 [kdpD].
  BFC22_01885 [kdpD] activates BFC22_01890 [kdpE] by phosphorylation.
  BFC22_01890 [kdpE] induces expression of BFC22_01870 [kdpA], BFC22_01875 [kdpB] and BFC22_01880 [kdpC].
  Bacitracin/Ramoplanin A2/Vancomycin is linked to BFC22_08555 [liaS] (relation type not given).
  BFC22_08555 [liaS] activates BFC22_08550 [liaR] by phosphorylation.
  BFC22_08550 [liaR] induces expression of BFC22_08555 [liaS] and BFC22_08550 [liaR].
  Oxygen is linked to BFC22_07825 [resE] (relation type not given).
  BFC22_07825 [resE] activates BFC22_07830 [resD] by phosphorylation.
  BFC22_01410 [vicK] activates BFC22_00150 [vicR]/BFC22_01405 [vicR] by phosphorylation.
  BFC22_05810 [braS] activates BFC22_05815 [braR] by phosphorylation.
  BFC22_05815 [braR] induces expression of BFC22_05820 [bceA] and BFC22_05825 [bceB].
  BFC22_08655 [ciaH] inhibits BFC22_08660 [ciaR].
  BFC22_08660 [ciaR] induces expression of BFC22_08660 [ciaR] and BFC22_08655 [ciaH].
  BFC22_09485 [arlS] activates BFC22_09490 [arlR] by phosphorylation.
  BFC22_04280 [ihk] activates BFC22_04205 [irr] by phosphorylation.
  (S)-Malate is linked to BFC22_12275 [yufL] (relation type not given).
  BFC22_12275 [yufL] activates BFC22_12270 [malR].
  BFC22_07480 [lytS] activates BFC22_07475 [lytT] by phosphorylation.
  BFC22_07475 [lytT] induces expression of BFC22_07470 [lrgA] and BFC22_07465 [lrgB].
  BFC22_09870 [agrC]/BFC22_11435 [agrC] activates BFC22_09875 [agrA]/BFC22_11430 [agrA] by phosphorylation.
  BFC22_02785 [yesM] activates BFC22_02790 [yesN]/BFC22_04805 [yesN] by phosphorylation.

Genes:
  BFC22_03665: PAS domain-containing sensor histidine kinase [K07636; EC 2.7.13.3]
  BFC22_03660: DNA-binding response regulator [K07658]
  BFC22_03670: phosphate ABC transporter substrate-binding protein [K02040]
  BFC22_03675: phosphate ABC transporter substrate-binding protein [K02040]
  BFC22_01430: serine protease [K04771; EC 3.4.21.107]
  BFC22_01885: two-component sensor histidine kinase [K07646; EC 2.7.13.3]
  BFC22_01890: DNA-binding response regulator [K07667]
  BFC22_01870: potassium-transporting ATPase subunit A [K01546]
  BFC22_01875: potassium-transporting ATPase subunit B [K01547; EC 7.2.2.6]
  BFC22_01880: potassium-transporting ATPase subunit C [K01548]
  BFC22_07825: two-component sensor histidine kinase [K07651; EC 2.7.13.3]
  BFC22_07830: DNA-binding response regulator [K07775]
  BFC22_01410: PAS domain-containing sensor histidine kinase [K07652; EC 2.7.13.3]
  BFC22_00150: DNA-binding response regulator [K07668]
  BFC22_01405: DNA-binding response regulator [K07668]
  BFC22_01135: chromosomal replication initiation protein DnaA [K02313]
  BFC22_05820: multidrug ABC transporter ATP-binding protein [K11631]
  BFC22_05825: hypothetical protein [K11632]
  BFC22_05810: histidine kinase [K19081; EC 2.7.13.3]
  BFC22_05815: DNA-binding response regulator [K19082]
  BFC22_09915: D-alanine--poly(phosphoribitol) ligase subunit 1 [K03367; EC 6.1.1.13]
  BFC22_09910: D-alanyl-lipoteichoic acid biosynthesis protein DltB [K03739]
  BFC22_09905: D-alanine--poly(phosphoribitol) ligase subunit 2 [K14188; EC 6.1.1.13]
  BFC22_09900: D-alanyl-lipoteichoic acid biosynthesis protein DltD [K03740]
  BFC22_09325: hypothetical protein [K14205; EC 2.3.2.3]
  BFC22_08655: two-component sensor histidine kinase [K14982; EC 2.7.13.3]
  BFC22_08660: DNA-binding response regulator [K14983]
  BFC22_04605: D-alanyl-D-alanine carboxypeptidase [K07260; EC 3.4.17.14]
  BFC22_09485: two-component sensor histidine kinase [K18940; EC 2.7.13.3]
  BFC22_09490: DNA-binding response regulator [K18941]
  BFC22_04280: hypothetical protein [K18986; EC 2.7.13.3]
  BFC22_04205: hypothetical protein [K18987]
  BFC22_12275: histidine kinase [K11614; EC 2.7.13.3]
  BFC22_12270: response regulator [K11615]
  BFC22_07480: histidine kinase [K07704; EC 2.7.13.3]
  BFC22_07475: DNA-binding response regulator [K07705]
  BFC22_07470: antiholin LrgA [K05338]
  BFC22_07465: antiholin LrgB [K05339]
  BFC22_09865: hypothetical protein [K07813]
  BFC22_11445: hypothetical protein [K07813]
  BFC22_09870: hypothetical protein [K07706; EC 2.7.13.3]
  BFC22_11435: accessory regulator AgrC [K07706; EC 2.7.13.3]
  BFC22_09875: hypothetical protein [K07707]
  BFC22_11430: DNA-binding response regulator [K07707]
  BFC22_01230: hexose phosphate transporter [K07784]
  BFC22_08555: histidine kinase [K11617; EC 2.7.13.3]
  BFC22_08550: DNA-binding response regulator [K11618]
  BFC22_08560: hypothetical protein [K11622]
  BFC22_06160: type I glutamate--ammonia ligase [K01915; EC 6.3.1.2]
  BFC22_10945: acetyl-CoA acetyltransferase [K00626; EC 2.3.1.9]
  BFC22_03830: RNA polymerase sigma-54 factor [K03092]
  BFC22_02785: hypothetical protein [K07718; EC 2.7.13.3]
  BFC22_02790: hypothetical protein [K07720]
  BFC22_04805: DNA-binding response regulator [K07720]
  BFC22_04000: cytochrome D ubiquinol oxidase subunit I [K00425; EC 7.1.1.7]
  BFC22_04005: cytochrome d ubiquinol oxidase subunit II [K00426; EC 7.1.1.7]
  BFC22_05015: UDP-N-acetylglucosamine 2-epimerase [K01791; EC 5.1.3.14]
  BFC22_00220: UDP-N-acetyl-D-mannosamine dehydrogenase [K02472; EC 1.1.1.336]

Name of this pathway: Two-component system - Carnobacterium divergens
KEGG pathway cdj02020
Class: Environmental Information Processing > Signal transduction

Two-component signal transduction systems enable bacteria to sense, respond, and adapt to changes in their environment or in their intracellular state. Each two-component system consists of a sensor protein-histidine kinase (HK) and a response regulator (RR). In the prototypical two-component pathway, the sensor HK phosphorylates its own conserved His residue in response to a signal(s) in the environment. Subsequently, the phosphoryl group of HK is transferred onto a specific Asp residue on the RR. The activated RR can then effect changes in cellular physiology, often by regulating gene expression. Two-component pathways thus often enable cells to sense and respond to stimuli by inducing changes in transcription.
